Glyoxylate cycle in Tepidiphilus thermophilus

Class: Carbohydrate metabolism. Proteins placed by automatic annotation (unreviewed entries).

Sub-pathway: (S)-malate from isocitrate
Step 2 of 2: malate synthase (EC 2.3.3.9). Genes: Ga0061068_11229 (A0A0K6IXJ3)
  glyoxylate + acetyl-CoA + H2O = (S)-malate + CoA + H(+) [RHEA:18181]
